Citrate cycle (TCA cycle) - Ensifer canadensis
KEGG pathway ecaa00020
Organism: Ensifer canadensis (Prokaryotes > Bacteria > Alphaproteobacteria > Ensifer)
Genes are placed on KEGG's reference pathway by orthology. The organism may not use every step.
Class: Metabolism > Carbohydrate metabolism

Citrate cycle (TCA cycle, Krebs cycle) (module M00009, complete in this genome)
1. Acetyl-CoA + Oxaloacetate <=> Citrate. Citrate + CoA <=> Acetyl-CoA + H2O + Oxaloacetate (R00351, EC 2.3.3.1). Catalysed by citrate synthase: gltA (J3R84_06315), J3R84_33955, J3R84_33960.
2. Citrate <=> Isocitrate. Citrate <=> cis-Aconitate + H2O (R01325, EC 4.2.1.3). Catalysed by aconitate hydratase A / 2-methylisocitrate dehydratase: acnA (J3R84_17105). Then: Isocitrate <=> cis-Aconitate + H2O (R01900, EC 4.2.1.3). Catalysed by aconitate hydratase A / 2-methylisocitrate dehydratase: acnA. Alternatively: Citrate <=> Isocitrate (R01324, EC 4.2.1.3). Catalysed by aconitate hydratase A / 2-methylisocitrate dehydratase: acnA.
3. Isocitrate => 2-Oxoglutarate. Isocitrate + NADP+ <=> Oxalosuccinate + NADPH + H+ (R01899, EC 1.1.1.42). Catalysed by isocitrate dehydrogenase: J3R84_07850. Then: Oxalosuccinate <=> 2-Oxoglutarate + CO2 (R00268, EC 1.1.1.42). Catalysed by isocitrate dehydrogenase: J3R84_07850. Alternatively: Isocitrate + NADP+ <=> 2-Oxoglutarate + CO2 + NADPH + H+ (R00267, EC 1.1.1.42). Catalysed by isocitrate dehydrogenase: J3R84_07850.
4. 2-Oxoglutarate + Enzyme N6-(lipoyl)lysine => [Dihydrolipoyllysine-residue succinyltransferase] S-succinyldihydrolipoyllysine. 2-Oxoglutarate + Thiamin diphosphate <=> 3-Carboxy-1-hydroxypropyl-ThPP + CO2 (R00621, EC 1.2.4.2). Catalysed by 2-oxoglutarate dehydrogenase E1 component: J3R84_16550. Then: 3-Carboxy-1-hydroxypropyl-ThPP + Enzyme N6-(lipoyl)lysine <=> [Dihydrolipoyllysine-residue succinyltransferase] S-succinyldihydrolipoyllysine + Thiamin diphosphate (R03316, EC 1.2.4.2). Catalysed by 2-oxoglutarate dehydrogenase E1 component: J3R84_16550. Alternatively: 2-Oxoglutarate + Enzyme N6-(lipoyl)lysine <=> [Dihydrolipoyllysine-residue succinyltransferase] S-succinyldihydrolipoyllysine + CO2 (R01700, EC 1.2.4.2). Catalysed by 2-oxoglutarate dehydrogenase E1 component: J3R84_16550.
5. [Dihydrolipoyllysine-residue succinyltransferase] S-succinyldihydrolipoyllysine <=> Succinyl-CoA + Enzyme N6-(dihydrolipoyl)lysine. Succinyl-CoA + Enzyme N6-(dihydrolipoyl)lysine <=> CoA + [Dihydrolipoyllysine-residue succinyltransferase] S-succinyldihydrolipoyllysine (R02570, EC 2.3.1.61). Catalysed by 2-oxoglutarate dehydrogenase E2 component (dihydrolipoamide succinyltransferase): odhB (J3R84_16545).
6. Enzyme N6-(dihydrolipoyl)lysine <=> Enzyme N6-(lipoyl)lysine. Enzyme N6-(dihydrolipoyl)lysine + NAD+ <=> Enzyme N6-(lipoyl)lysine + NADH + H+ (R07618, EC 1.8.1.4). Catalysed by dihydrolipoyl dehydrogenase: lpdA (J3R84_06000), lpdA (J3R84_15805), lpdA (J3R84_16515), lpdA (J3R84_37550).
7. Succinyl-CoA <=> Succinate. ATP + Succinate + CoA <=> ADP + Orthophosphate + Succinyl-CoA (R00405, EC 6.2.1.5). Catalysed by succinyl-CoA synthetase alpha subunit: sucD (J3R84_16555); succinyl-CoA synthetase beta subunit: sucC (J3R84_16560). Alternatively: Succinyl-CoA + Acetate <=> Acetyl-CoA + Succinate (R10343, EC 2.8.3.18). Catalysed by succinyl-CoA:acetate CoA-transferase: J3R84_06115.
8. Succinate <=> Fumarate. Quinone + Succinate <=> Hydroquinone + Fumarate (R02164, EC 1.3.5.1). Catalysed by succinate dehydrogenase flavoprotein subunit: sdhA (J3R84_16585); succinate dehydrogenase iron-sulfur subunit: J3R84_16580; succinate dehydrogenase cytochrome b subunit: sdhC (J3R84_16595); succinate dehydrogenase membrane anchor subunit: sdhD (J3R84_16590).
9. Fumarate <=> (S)-Malate. (S)-Malate <=> Fumarate + H2O (R01082, EC 4.2.1.2). Catalysed by fumarate hydratase, class II: fumC (J3R84_08215).
10. (S)-Malate <=> Oxaloacetate. (S)-Malate + NAD+ <=> Oxaloacetate + NADH + H+ (R00342, EC 1.1.1.37). Catalysed by malate dehydrogenase: mdh (J3R84_16565).

Pyruvate oxidation, pyruvate => acetyl-CoA (module M00307, complete in this genome)
1. Pyruvate + Thiamin diphosphate => 2-(alpha-Hydroxyethyl)thiamine diphosphate. Pyruvate + Thiamin diphosphate <=> 2-(alpha-Hydroxyethyl)thiamine diphosphate + CO2 (R00014, EC 1.2.4.1). Catalysed by pyruvate dehydrogenase E1 component subunit alpha: pdhA (J3R84_05975); pyruvate dehydrogenase E1 component subunit beta: J3R84_05980; pyruvate dehydrogenase E1 component: J3R84_21455.
2. 2-(alpha-Hydroxyethyl)thiamine diphosphate + Enzyme N6-(lipoyl)lysine <=> [Dihydrolipoyllysine-residue acetyltransferase] S-acetyldihydrolipoyllysine + Thiamin diphosphate (R03270, EC 1.2.4.1). Catalysed by pyruvate dehydrogenase E1 component subunit alpha: pdhA; pyruvate dehydrogenase E1 component subunit beta: J3R84_05980; pyruvate dehydrogenase E1 component: J3R84_21455.
3. [Dihydrolipoyllysine-residue acetyltransferase] S-acetyldihydrolipoyllysine <=> Acetyl-CoA + Enzyme N6-(dihydrolipoyl)lysine. Acetyl-CoA + Enzyme N6-(dihydrolipoyl)lysine <=> CoA + [Dihydrolipoyllysine-residue acetyltransferase] S-acetyldihydrolipoyllysine (R02569, EC 2.3.1.12). Catalysed by pyruvate dehydrogenase E2 component (dihydrolipoyllysine-residue acetyltransferase): J3R84_05985.
- Alternative to steps 1-3: Pyruvate => Acetyl-CoA. Pyruvate + CoA + NAD+ <=> Acetyl-CoA + CO2 + NADH + H+ (R00209, EC 1.2.1.104). Catalysed by pyruvate dehydrogenase E1 component subunit alpha: pdhA; pyruvate dehydrogenase E1 component subunit beta: J3R84_05980; pyruvate dehydrogenase E1 component: J3R84_21455; dihydrolipoyl dehydrogenase: lpdA; pyruvate dehydrogenase E2 component (dihydrolipoyllysine-residue acetyltransferase): J3R84_05985.
4. Enzyme N6-(dihydrolipoyl)lysine <=> Enzyme N6-(lipoyl)lysine. Reaction R07618 (lpdA), as in step 6 of module M00009.

Further reactions
- Oxaloacetate => Phosphoenolpyruvate. ATP + Oxaloacetate <=> ADP + Phosphoenolpyruvate + CO2 (R00341, EC 4.1.1.49). Catalysed by phosphoenolpyruvate carboxykinase (ATP): J3R84_17915.
- Pyruvate => Oxaloacetate. ATP + Pyruvate + HCO3- <=> ADP + Orthophosphate + Oxaloacetate (R00344, EC 6.4.1.1). Catalysed by pyruvate carboxylase: pyc (J3R84_17360).

Modules complete in this genome
- Citrate cycle, first carbon oxidation, oxaloacetate => 2-oxoglutarate (M00010)
- Citrate cycle, second carbon oxidation, 2-oxoglutarate => oxaloacetate (M00011)
- Citrate cycle (TCA cycle, Krebs cycle) (M00009)
- Pyruvate oxidation, pyruvate => acetyl-CoA (M00307)
